Lipid IV(A) biosynthesis in Sinorhizobium saheli

Class: Glycolipid biosynthesis. Proteins placed by automatic annotation (unreviewed entries).

Sub-pathway: lipid IV(A) from (3R)-3-hydroxytetradecanoyl-[acyl-carrier-protein] and UDP-N-acetyl-alpha-D-glucosamine
Step 1 of 6: acyl-[acyl-carrier-protein]--UDP-N-acetylglucosamine O-acyltransferase (EC 2.3.1.129). Genes: lpxA (ATB98_26420, A0A178YD50)
  a (3R)-hydroxyacyl-[ACP] + UDP-N-acetyl-alpha-D-glucosamine = a UDP-3-O-[(3R)-3-hydroxyacyl]-N-acetyl-alpha-D-glucosamine + holo-[ACP] [RHEA:67812]
Step 2 of 6: UDP-3-O-acyl-N-acetylglucosamine deacetylase (EC 3.5.1.108). Genes: lpxC (ATB98_23320, A0A178XG68)
  a UDP-3-O-[(3R)-3-hydroxyacyl]-N-acetyl-alpha-D-glucosamine + H2O = a UDP-3-O-[(3R)-3-hydroxyacyl]-alpha-D-glucosamine + acetate [RHEA:67816]
Step 6 of 6: tetraacyldisaccharide 4'-kinase (EC 2.7.1.130). Genes: lpxK (ATB98_18685, A0A178YBQ6)
  a lipid A disaccharide + ATP = a lipid IVA + ADP + H(+) [RHEA:67840]
